# Other types of O-glycan biosynthesis - Pectinophora gossypiella (pink bollworm)
KEGG pathway pgw00514
Organism: Pectinophora gossypiella (pink bollworm) (Eukaryotes > Animals > Insects > Lepidoptera)
The steps and any description are KEGG's general ones. This genome's genes are matched to them by orthology.
Class: Metabolism > Glycan biosynthesis and metabolism

O-linked glycosylation is the attachment of monosaccharides to the hydroxyl groups of amino acids, mostly serine and threonine, and is found in eukaryotes, archaea and bacteria. O-glycans exhibit diverse types of modifications where the innermost monosaccharide is N-acetylgalactosamine (map00512), mannose in mammals (map00515), and others (this map) including N-acetylglucosamine, fucose, glucose, galactose, mannose in yeast and arabinose in plants.

## Reactions
  UDP-alpha-D-galactose + Procollagen 5-hydroxy-L-lysine <=> UDP + 5-(D-Galactosyloxy)-L-lysine-procollagen (R03380, EC 2.4.1.50). Catalysed by collagen beta-1,O-galactosyltransferase: Cap-d3 (126379779).
  UDP-N-acetyl-D-galactosamine + [Protein]-L-serine <=> UDP + Tn antigen (R05907, EC 2.4.1.41). Catalysed by polypeptide N-acetylgalactosaminyltransferase: 126368179, Pgant7 (126368407), Pgant9 (126371898), 126371901, 126373047, Pgant5 (126373562), 126373564, 126378273, 126378274, Pgant35A (126379959), 126382360, 126382364.
  UDP-D-galactose + Tn antigen <=> UDP + Thomsen-Friedenreich antigen (R05908, EC 2.4.1.122). Catalysed by glycoprotein-N-acetylgalactosamine 3-beta-galactosyltransferase: 126371749, 126371987, 126371988.
  Dolichyl phosphate D-mannose + [Protein]-L-serine <=> Dolichyl phosphate + G13027 (R07620, EC 2.4.1.109). Catalysed by dolichyl-phosphate-mannose-protein mannosyltransferase: rt (126369225), twisted (126375111).
  UDP-D-xylose + G13051 <=> UDP + G03532 (R09290, EC 2.4.2.42). Catalysed by UDP-D-xylose:beta-D-glucoside alpha-1,3-D-xylosyltransferase: shams (126374795).
  GDP-L-fucose + [Protein]-L-serine <=> GDP + G13052 (R09295, EC 2.4.1.221). Catalysed by peptide-O-fucosyltransferase: pofut1 (126366782), pofut2 (126378922).
  UDP-N-acetyl-D-glucosamine + G13052 <=> UDP + G13053 (R09296, EC 2.4.1.222). Catalysed by fringe: Fng (126367483).
  UDP-N-acetyl-D-glucosamine + [Protein]-L-serine <=> UDP + G12573 (R09304, EC 2.4.1.255). Catalysed by protein O-GlcNAc transferase: sxc (126371201), 126380681; EGF domain-specific O-GlcNAc transferase: Eogt (126369185).
  UDP-D-glucose + [Protein]-L-serine <=> UDP + G13051 (R09315, EC 2.4.1.376). Catalysed by EGF-domain serine glucosyl/xylosyltransferase: 126381800.
  UDP-D-glucose + G13052 <=> UDP + G10981 (R09316, EC 2.4.1.-). Catalysed by UDP-glucose:O-linked fucose beta-1,3-glucosyltransferase: 126367796.

## Other genes on the map
  FucTB (126368778): alpha-(1,3)-fucosyltransferase B-like [K09669; EC 2.4.1.221]
  126369808: alpha-(1,3)-fucosyltransferase 10-like [K09669; EC 2.4.1.221]
  126369809: alpha-(1,3)-fucosyltransferase 10-like [K09669; EC 2.4.1.221]
  126370819: alpha-(1,3)-fucosyltransferase 10-like [K09669; EC 2.4.1.221]
  126378755: alpha-(1,3)-fucosyltransferase B-like [K09669; EC 2.4.1.221]
  126378756: alpha-(1,3)-fucosyltransferase B-like [K09669; EC 2.4.1.221]
  126378909: alpha-(1,3)-fucosyltransferase B-like isoform X1 [K09669; EC 2.4.1.221]
  126379499: alpha-(1,3)-fucosyltransferase B-like [K09669; EC 2.4.1.221]
  126379677: alpha-(1,3)-fucosyltransferase B-like [K09669; EC 2.4.1.221]
  126379695: alpha-(1,3)-fucosyltransferase B-like [K09669; EC 2.4.1.221]
  126379696: alpha-(1,3)-fucosyltransferase 10-like [K09669; EC 2.4.1.221]
  126379698: alpha-(1,3)-fucosyltransferase 10-like [K09669; EC 2.4.1.221]
  126379699: alpha-(1,3)-fucosyltransferase 10-like [K09669; EC 2.4.1.221]
  126379700: alpha-(1,3)-fucosyltransferase B-like [K09669; EC 2.4.1.221]
  126379701: alpha-(1,3)-fucosyltransferase 10-like [K09669; EC 2.4.1.221]
  126379703: alpha-(1,3)-fucosyltransferase B-like [K09669; EC 2.4.1.221]
  126379704: alpha-(1,3)-fucosyltransferase 10-like [K09669; EC 2.4.1.221]
  126379705: alpha-(1,3)-fucosyltransferase B-like [K09669; EC 2.4.1.221]
  126379708: alpha-(1,3)-fucosyltransferase 10-like [K09669; EC 2.4.1.221]
  126379765: alpha-(1,3)-fucosyltransferase B-like [K09669; EC 2.4.1.221]
  126380842: alpha-(1,3)-fucosyltransferase 10-like [K09669; EC 2.4.1.221]
  126369146: alpha-(1,3)-fucosyltransferase 11-like [K11257; EC 2.4.1.221]
  126369810: alpha-(1,3)-fucosyltransferase 10-like [K11257; EC 2.4.1.221]
  126376382: alpha-(1,3)-fucosyltransferase 10-like [K11257; EC 2.4.1.221]
  126379498: alpha-(1,3)-fucosyltransferase 10-like [K11257; EC 2.4.1.221]
  126379697: alpha-(1,3)-fucosyltransferase B-like [K11257; EC 2.4.1.221]
